TRNA-queuosine biosynthesis in Flavobacterium limicola

Class: tRNA modification. Proteins placed by automatic annotation (unreviewed entries).

Member: tRNA-guanosine(34) preQ1 transglycosylase (EC 2.4.2.29). Genes: tgt (BC952_2702, A0A495RSN7)
  7-aminomethyl-7-carbaguanine + guanosine(34) in tRNA = 7-aminomethyl-7-carbaguanosine(34) in tRNA + guanine [RHEA:24104]
Member: S-adenosylmethionine:tRNA ribosyltransferase-isomerase (EC 2.4.99.17). Genes: queA (BC952_0026, A0A495S3Q3)
  7-aminomethyl-7-carbaguanosine(34) in tRNA + S-adenosyl-L-methionine = epoxyqueuosine(34) in tRNA + adenine + L-methionine + 2 H(+) [RHEA:32155]
